Exchange and demand reactions in Mycobacterium sinense JDM601
Subsystem of EMBL GEMs Mycobacterium sinense JDM601, a genome-scale metabolic model of Mycobacterium sinense JDM601. It holds 102 reactions.

Boundary reactions, extracellular space, both ways: D-Glucose; H2O; H+; 2-Phosphoglycolate; L-Leucine; 4-Hydroxybenzoate; Chloride; L Arabinitol; Acetoacetate; Acetaldehyde; Acetate; N-Acetylneuraminate; Phosphate; Acetyl-cystine-bimane; Ammonium; Acetamide; L-Asparagine; L-Glutamine; L-Threonine; Maltose; Fe3+; L-Lysine; Potassium; L-Proline; Methanol; Bimane; Butanesulfonate; Butyrate (n-C4:0); Benzoate; Calcium; 1,5-Diaminopentane; Choline sulfate; Magnesium; Mn2+; Co2+; Zinc; Succinate; Formate; Oxalate; CO2; L-Carnitine; Crotonobetaine; Cu2+; Cyanate; O2; Cytidine; Decanoate (n-C10:0); Ethanolamine; Ethanol; H2; Fe2+; Enterochelin; Folate; D-Galactose; D-Glucuronate; D-Glyceraldehyde; Glycine betaine; Glycerol; Guanine; Hydrogen sulfide; 3-hydroxycinnamic acid; Protoheme; Hexanesulfonate; 4-Hydroxyphenylacetate; 3-(3-hydroxy-phenyl)propionate; Taurine; Isocitrate; L-Isoleucine; Isethionic acid; Lactose; L-Lactate; Maltoheptaose; D-Mannose 1-phosphate; Molybdate; Undecaprenyl-diphospho-N-acetylmuramoyl-(N-acetylglucosamine)-L-ala-D-glu-meso-2,6-diaminopimeloyl-D-ala-D-ala; Nitrous oxide; Nitrite; Nitrate; Nitric oxide; Undecaprenyl diphosphate galactose-rhamnose-mannose-abequose-acetyl; Octanoate (n-C8:0); Phthiocerol dimycocerosate A (Mtb); Propionate (n-C3:0); Phenol phthiocerol dimycocerosate (Mtb); Pyruvate; Sulfate; Urate; L-Valine; Urea; D-Ribose; Salmochelin-S4; D-Sorbitol; Shikimate; Sulfur; L-tartrate; Toluene; Trehalose; Thiosulfate; D-Xylose.

Boundary reactions, cytosol, leaves the system: 4-Hydroxy-benzyl alcohol; Bis-molybdopterin guanine dinucleotide; Siroheme.